7,8-dihydroneopterin triphosphate biosynthesis in Neobacillus notoginsengisoli

Class: Cofactor biosynthesis. Proteins placed by automatic annotation (unreviewed entries).

Sub-pathway: 7,8-dihydroneopterin triphosphate from GTP
Step 1 of 1: GTP cyclohydrolase I (EC 3.5.4.16). Genes: folE (D1B31_09945, A0A417YVB0)
  GTP + H2O = 7,8-dihydroneopterin 3'-triphosphate + formate + H(+) [RHEA:17473]
